L-serine biosynthesis in Nitrospira defluvii

Class: Amino-acid biosynthesis. Proteins placed by automatic annotation (unreviewed entries).

Sub-pathway: L-serine from 3-phospho-D-glycerate
Step 1 of 3: phosphoglycerate dehydrogenase (EC 1.1.1.95); 2-oxoglutarate reductase (EC 1.1.1.399). Genes: serA (NIDE3443, D8PIP2)
  (2R)-3-phosphoglycerate + NAD(+) = 3-phosphooxypyruvate + NADH + H(+) [RHEA:12641]
  (R)-2-hydroxyglutarate + NAD(+) = 2-oxoglutarate + NADH + H(+) [RHEA:49612]
